One subsystem of Minicystis-rosea (paromita98/RECONSTRUCTION-OF-GENOME-SCALE-METABOLIC-MODEL), a genome-scale metabolic model of Minicystis rosea: 4 reactions and 1 gene.

- H+ + O2 + NADH + Zeaxanthin → H2O + NAD + Antheraxanthin in the cytosol. zeaxanthin,NADH:oxygen oxidoreductase (EC 1.14.15.21, 1.14.13.90), encoded by NZ_CP016211_1_14469447_14468326.
- H+ + O2 + NADH + Antheraxanthin → H2O + NAD + Violaxanthin in the cytosol. zeaxanthin,NADH:oxygen oxidoreductase (EC 1.14.15.21, 1.14.13.90), encoded by NZ_CP016211_1_14469447_14468326.
- H+ + O2 + NADPH + Antheraxanthin → H2O + NADP + Violaxanthin in the cytosol. zeaxanthin,NAD(P)H:oxygen oxidoreductase (EC 1.14.15.21, 1.14.13.90), encoded by NZ_CP016211_1_14469447_14468326.
- H+ + O2 + NADPH + Zeaxanthin → H2O + NADP + Antheraxanthin in the cytosol. zeaxanthin,NADPH:oxygen oxidoreductase (EC 1.14.15.21, 1.14.13.90), encoded by NZ_CP016211_1_14469447_14468326.

Subsystem: capsanthin and capsorubin biosynthesis